Xylan degradation in Lentzea flaviverrucosa

Class: Glycan degradation. Proteins placed by automatic annotation (unreviewed entries).

Other members. Genes: SAMN05216195_102772 (A0A1H9H5R6)
